L-threonine degradation via oxydo-reductase pathway in Shewanella hanedai

Class: Amino-acid degradation. Proteins placed by automatic annotation (unreviewed entries).

Sub-pathway: glycine from L-threonine
Step 1 of 2: L-threonine 3-dehydrogenase (EC 1.1.1.103). Genes: tdh (FN961_09725, A0A553JQD8)
  L-threonine + NAD(+) = (2S)-2-amino-3-oxobutanoate + NADH + H(+) [RHEA:13161]
Step 2 of 2: glycine C-acetyltransferase (EC 2.3.1.29). Genes: kbl (FN961_09720, A0A553JQC6)
  glycine + acetyl-CoA = (2S)-2-amino-3-oxobutanoate + CoA [RHEA:20736]
